Organism: Segatella maculosa OT 289. Proteins placed by automatic annotation (unreviewed entries).

Sub-pathway: CDP-diacylglycerol from sn-glycerol 3-phosphate
Step 3 of 3: phosphatidate cytidylyltransferase (EC 2.7.7.41). Genes: HMPREF9944_01958 (H1HP64)
  a 1,2-diacyl-sn-glycero-3-phosphate + CTP + H(+) = a CDP-1,2-diacyl-sn-glycerol + diphosphate [RHEA:16229]

Pathway: CDP-diacylglycerol biosynthesis (phospholipid metabolism) in Segatella maculosa OT 289.
